Chlorella Ohadii GEM (fayazsoleymani/c_ohadii_GEM): Pentose phosphate pathway
Organism: Chlorella ohadii
6 reactions and 17 genes.

- beta-D-glucose 6-phosphate + NAD+ -> 6-phospho D-glucono-1,5-lactone + NADH + H+ in the cytoplasm. beta-D-glucose-6-phosphate:NAD+ 1-oxidoreductase, encoded by KAI7846059.1 or KAI7838852.1.
- glycerone phosphate + D-glyceraldehyde 3-phosphate -> beta-D-Fructose 1,6-bisphosphate in the cytoplasm. beta-D-fructose-1,6-bisphosphate D-glyceraldehyde-3-phosphate-lyase (glycerone-phosphate-forming), encoded by KAI7844816.1 or KAI7838012.1 or KAI7840511.1 or KAI7838013.1 or KAI7840764.1.
- beta-D-Fructose 1,6-bisphosphate + ADP -> beta-D-Fructose 6-phosphate + ATP in the cytoplasm. ATP:D-fructose-6-phosphate 1-phosphotransferase, encoded by KAI7842609.1 or KAI7838960.1 or KAI7843877.1 or KAI7844542.1 or KAI7839314.1 or KAI7839309.1.
- beta-D-Fructose 6-phosphate + diphosphate -> beta-D-Fructose 1,6-bisphosphate + phosphoric acid in the cytoplasm. diphosphate:beta-D-fructose-6-phosphate 1-phosphotransferase, encoded by KAI7839314.1 or KAI7839309.1.
- beta-D-Fructose 1,6-bisphosphate + H2O -> beta-D-Fructose 6-phosphate + phosphoric acid in the cytoplasm. beta-D-Fructose 1,6-bisphosphate 1-phosphohydrolase, encoded by KAI7839213.1 and KAI7842573.1. Closed in the default model.
- beta-D-Fructose 6-phosphate -> alpha-D-glucose 6-phosphate in the cytoplasm. alpha-D-Glucose 6-phosphate ketol-isomerase, encoded by KAI7835527.1 and KAI7837397.1.